(S)-allantoin degradation in Nitrincola tapanii

Class: Nitrogen metabolism. Proteins placed by automatic annotation (unreviewed entries).

Sub-pathway: (S)-ureidoglycolate from allantoate (aminidohydrolase route)
Step 1 of 1: allantoicase (EC 3.5.3.4). Genes: alc (E1H14_04550, A0A5A9W3T6)
  allantoate + H2O = (S)-ureidoglycolate + urea [RHEA:11016]
